Glycolate biosynthesis in Achromobacter arsenitoxydans SY8

Class: Organic acid metabolism. Proteins placed by automatic annotation (unreviewed entries).

Sub-pathway: glycolate from 2-phosphoglycolate
Step 1 of 1: phosphoglycolate phosphatase (EC 3.1.3.18). Genes: KYC_17898 (H0F9X4)
  2-phosphoglycolate + H2O = glycolate + phosphate [RHEA:14369]
